UMP biosynthesis via de novo pathway in Thermococcus litoralis DSM 5473

Class: Pyrimidine metabolism. Proteins placed by automatic annotation (unreviewed entries).

Sub-pathway: (S)-dihydroorotate from bicarbonate
Step 2 of 3: aspartate carbamoyltransferase (EC 2.1.3.2). Genes: pyrB (OCC_10018, H3ZLG6)
  carbamoyl phosphate + L-aspartate = N-carbamoyl-L-aspartate + phosphate + H(+) [RHEA:20013]

Sub-pathway: UMP from orotate
Step 1 of 2: orotate phosphoribosyltransferase (EC 2.4.2.10). Genes: pyrE (OCC_10023, H3ZLG7)
  orotidine 5'-phosphate + diphosphate = orotate + 5-phospho-alpha-D-ribose 1-diphosphate [RHEA:10380]
Step 2 of 2: orotidine-5'-phosphate decarboxylase (EC 4.1.1.23). Genes: OCC_09993 (H3ZLG1)
  orotidine 5'-phosphate + H(+) = UMP + CO2 [RHEA:11596]

Not placed at a step:
Member. Genes: pyrD (OCC_09998, H3ZLG2)
  (S)-dihydroorotate + A = orotate + AH2 [RHEA:18073]
